Organism: Serpentinimonas raichei. Proteins placed by automatic annotation (unreviewed entries).

Member: phosphatidylglycerol--prolipoprotein diacylglyceryl transferase (EC 2.5.1.145). Genes: lgt (SRAA_0848, A0A060NHQ8)
  L-cysteinyl-[prolipoprotein] + a 1,2-diacyl-sn-glycero-3-phospho-(1'-sn-glycerol) = an S-1,2-diacyl-sn-glyceryl-L-cysteinyl-[prolipoprotein] + sn-glycerol 1-phosphate + H(+) [RHEA:56712]

Pathway: lipoprotein biosynthesis (diacylglyceryl transfer) (protein modification) in Serpentinimonas raichei.
